Arginine and proline metabolism - Gordonia jinghuaiqii
KEGG pathway gji00330
Organism: Gordonia jinghuaiqii (Prokaryotes > Bacteria > Actinomycetota > Gordonia)
The steps and any description are KEGG's general ones. This genome's genes are matched to them by orthology.
Class: Metabolism > Amino acid metabolism

## Proline metabolism (module M00972, complete in this genome)
(1) L-Ornithine <=> L-Glutamate 5-semialdehyde. L-Ornithine + 2-Oxoglutarate <=> L-Glutamate 5-semialdehyde + L-Glutamate (R00667, EC 2.6.1.13). Catalysed by ornithine--oxo-acid transaminase: rocD (H1R19_07935).
(2) L-Glutamate 5-semialdehyde <=> (S)-1-Pyrroline-5-carboxylate. L-Glutamate 5-semialdehyde <=> (S)-1-Pyrroline-5-carboxylate + H2O (R03314). Non-enzymatic.
(3) (S)-1-Pyrroline-5-carboxylate <=> L-Proline. L-Proline + NAD+ <=> (S)-1-Pyrroline-5-carboxylate + NADH + H+ (R01248, EC 1.5.1.2). Catalysed by pyrroline-5-carboxylate reductase: proC (H1R19_04445). Alternatively: L-Proline + NADP+ <=> (S)-1-Pyrroline-5-carboxylate + NADPH + H+ (R01251, EC 1.5.1.2). Catalysed by pyrroline-5-carboxylate reductase: proC.
(4) L-Proline => (S)-1-Pyrroline-5-carboxylate. L-Proline + Quinone <=> (S)-1-Pyrroline-5-carboxylate + Hydroquinone (R01253, EC 1.5.5.2). Catalysed by proline dehydrogenase: H1R19_06405.

## Proline biosynthesis, glutamate => proline (module M00015, complete in this genome)
(1) L-Glutamate => L-Glutamyl 5-phosphate. ATP + L-Glutamate <=> ADP + L-Glutamyl 5-phosphate (R00239, EC 2.7.2.11). Catalysed by glutamate 5-kinase: H1R19_09910.
(2) L-Glutamyl 5-phosphate => L-Glutamate 5-semialdehyde. L-Glutamate 5-semialdehyde + Orthophosphate + NADP+ <=> L-Glutamyl 5-phosphate + NADPH + H+ (R03313, EC 1.2.1.41). Catalysed by glutamate-5-semialdehyde dehydrogenase: H1R19_15500.
(3) L-Glutamate 5-semialdehyde <=> (S)-1-Pyrroline-5-carboxylate. L-Glutamate 5-semialdehyde <=> (S)-1-Pyrroline-5-carboxylate + H2O (R03314). Non-enzymatic.
(4) (S)-1-Pyrroline-5-carboxylate <=> L-Proline. Reaction R01251 (proC), as in step 3 of module M00972.

## GABA biosynthesis, eukaryotes, putrescine => GABA (module M00135, partly present)
(1) Putrescine => N-Acetylputrescine. Reaction R01156. No gene is listed for this step.
(2) N-Acetylputrescine => N4-Acetylaminobutanal. N-Acetylputrescine + H2O + Oxygen <=> N4-Acetylaminobutanal + Ammonia + Hydrogen peroxide (R04025, EC 1.4.3.4). Catalysed by monoamine oxidase: H1R19_01290, H1R19_09630.
(3) N4-Acetylaminobutanal => 4-Acetamidobutanoate. N4-Acetylaminobutanal + NAD+ + H2O <=> 4-Acetamidobutanoate + NADH + H+ (R05050, EC 1.2.1.3). Catalysed by aldehyde dehydrogenase (NAD+): H1R19_00420, H1R19_02850, H1R19_03215, H1R19_04230, H1R19_06275, H1R19_06635, H1R19_07780, H1R19_18165, H1R19_18245, H1R19_19945, H1R19_21120.
(4) 4-Acetamidobutanoate => 4-Aminobutanoate. Reaction R01987. No gene is listed for this step.

## Further reactions
- S-Adenosylmethioninamine + Putrescine => Spermidine. S-Adenosylmethioninamine + Putrescine <=> 5'-Methylthioadenosine + Spermidine (R01920, EC 2.5.1.16). Catalysed by spermidine synthase: H1R19_02985.
- L-Glutamate 5-semialdehyde => L-Glutamate. L-Glutamate 5-semialdehyde + NADP+ + H2O <=> L-Glutamate + NADPH + H+ (R13148, EC 1.2.1.88). Catalysed by 1-pyrroline-5-carboxylate dehydrogenase: pruA (H1R19_06410).
- 4-Guanidinobutanamide => 4-Guanidinobutanoate. 4-Guanidinobutanamide + H2O <=> 4-Guanidinobutanoate + Ammonia (R03180, EC 3.5.1.4). Catalysed by amidase: H1R19_02945, H1R19_17465, H1R19_21830, H1R19_22110.
- N-Carbamoylputrescine => Putrescine. N-Carbamoylputrescine + H2O <=> Putrescine + CO2 + Ammonia (R01152, EC 3.5.1.53). Catalysed by N-carbamoylputrescine amidase: H1R19_19725.
- 4-Aminobutyraldehyde => 4-Aminobutanoate. 4-Aminobutyraldehyde + NADP+ + H2O <=> 4-Aminobutanoate + NADPH + H+ (R01986, EC 1.2.1.3). Catalysed by aldehyde dehydrogenase (NAD+): H1R19_00420, H1R19_02850, H1R19_03215, H1R19_04230, H1R19_06275, H1R19_06635, H1R19_07780, H1R19_18165, H1R19_18245, H1R19_19945, H1R19_21120.
- 4-Aminobutyraldehyde => 4-Aminobutanoate. 4-Aminobutyraldehyde + NAD+ + H2O <=> 4-Aminobutanoate + NADH + H+ (R02549, EC 1.2.1.3). Catalysed by aldehyde dehydrogenase (NAD+): H1R19_00420, H1R19_02850, H1R19_03215, H1R19_04230, H1R19_06275, H1R19_06635, H1R19_07780, H1R19_18165, H1R19_18245, H1R19_19945, H1R19_21120.
- Putrescine => 4-Aminobutyraldehyde. Putrescine + Pyruvate <=> 4-Aminobutyraldehyde + L-Alanine (R08714, EC 2.6.1.113). Catalysed by putrescine---pyruvate transaminase: H1R19_10680.
- Creatinine <=> Creatine. Creatinine + H2O <=> Creatine (R01884, EC 3.5.2.10). Catalysed by creatinine amidohydrolase: H1R19_19695, H1R19_22140.
- Creatinine => N-Methylhydantoin. Creatinine + H2O <=> N-Methylhydantoin + Ammonia (R02922, EC 3.5.4.21). Catalysed by cytosine/creatinine deaminase: H1R19_19670.
- N-Methylhydantoin <=> N-Carbamoylsarcosine. ATP + N-Methylhydantoin + 2 H2O <=> ADP + Orthophosphate + N-Carbamoylsarcosine (R03187, EC 3.5.2.14). Catalysed by N-methylhydantoinase A: H1R19_01240, H1R19_20665, H1R19_22850; N-methylhydantoinase B: H1R19_01245.
- L-Glutamate 5-semialdehyde => L-Glutamate. L-Glutamate 5-semialdehyde + NAD+ + H2O <=> L-Glutamate + NADH + H+ (R00245, EC 1.2.1.88). Catalysed by 1-pyrroline-5-carboxylate dehydrogenase: pruA.
- (S)-1-Pyrroline-5-carboxylate => L-Glutamate. (S)-1-Pyrroline-5-carboxylate + NAD+ + 2 H2O <=> L-Glutamate + NADH + H+ (R00707, EC 1.2.1.88). Catalysed by 1-pyrroline-5-carboxylate dehydrogenase: pruA.
- L-1-Pyrroline-3-hydroxy-5-carboxylate => Hydroxyproline. Hydroxyproline + NAD+ <=> L-1-Pyrroline-3-hydroxy-5-carboxylate + NADH + H+ (R03291, EC 1.5.1.2). Catalysed by pyrroline-5-carboxylate reductase: proC.
- L-1-Pyrroline-3-hydroxy-5-carboxylate => Hydroxyproline. Hydroxyproline + NADP+ <=> L-1-Pyrroline-3-hydroxy-5-carboxylate + NADPH + H+ (R03293, EC 1.5.1.2). Catalysed by pyrroline-5-carboxylate reductase: proC.
- L-4-Hydroxyglutamate semialdehyde => L-erythro-4-Hydroxyglutamate. L-erythro-4-Hydroxyglutamate + NADH + H+ <=> L-4-Hydroxyglutamate semialdehyde + NAD+ + H2O (R05051, EC 1.2.1.88). Catalysed by 1-pyrroline-5-carboxylate dehydrogenase: pruA.
- L-1-Pyrroline-3-hydroxy-5-carboxylate => L-erythro-4-Hydroxyglutamate. L-1-Pyrroline-3-hydroxy-5-carboxylate + NAD+ + 2 H2O <=> L-erythro-4-Hydroxyglutamate + NADH + H+ (R04444, EC 1.2.1.88). Catalysed by 1-pyrroline-5-carboxylate dehydrogenase: pruA.
- L-1-Pyrroline-3-hydroxy-5-carboxylate => L-erythro-4-Hydroxyglutamate. L-1-Pyrroline-3-hydroxy-5-carboxylate + NADP+ + 2 H2O <=> L-erythro-4-Hydroxyglutamate + NADPH + H+ (R04445, EC 1.2.1.88). Catalysed by 1-pyrroline-5-carboxylate dehydrogenase: pruA.
- Peptide => L-Proline. Peptide + H2O <=> L-Proline + Peptide (R00135, EC 3.4.11.5). Catalysed by proline iminopeptidase: pip (H1R19_14920).

## Modules complete in this genome
- Proline biosynthesis, glutamate => proline (M00015)
- Proline degradation, proline => glutamate (M00970)
- Proline metabolism (M00972)
